Protein homeostasis > ubiquitin-proteasome system > ubiquitin-fold protein conjugation > ubiquitin conjugation (ubiquitylation) > ubiquitin-ligase E3 activities > HECT-type E3 ligase activities
Avicennia marina, MapMan bin assignment (PLAZA 5.0)

Identifier: 19.2.2.1.4.1
Parent bin: Protein homeostasis > ubiquitin-proteasome system > ubiquitin-fold protein conjugation > ubiquitin conjugation (ubiquitylation) > ubiquitin-ligase E3 activities
Child terms with annotated genes: Protein homeostasis > ubiquitin-proteasome system > ubiquitin-fold protein conjugation > ubiquitin conjugation (ubiquitylation) > ubiquitin-ligase E3 activities > HECT-type E3 ligase activities > monomeric E3 ubiquitin ligase (HECT) (8)

Protein homeostasis > ubiquitin-proteasome system > ubiquitin-fold protein conjugation > ubiquitin conjugation (ubiquitylation) > ubiquitin-ligase E3 activities > HECT-type E3 ligase activities > monomeric E3 ubiquitin ligase (HECT) (8):
- MSTRG.10174
- MSTRG.24981
- MSTRG.26662
- MSTRG.27643
- MSTRG.5450
- MSTRG.5716
- MSTRG.7001
- MSTRG.7165
